# Selenocompound metabolism - Vibrio syngnathi
KEGG pathway vsy00450
Organism: Vibrio syngnathi (Prokaryotes > Bacteria > other Gammaproteobacteria > Vibrio)
The steps and any description are KEGG's general ones. This genome's genes are matched to them by orthology.
Class: Metabolism > Metabolism of other amino acids

## Reactions
Selenate => Adenylyl selenate. ATP + Selenate <=> Diphosphate + Adenylyl selenate (R04929, EC 2.7.7.4). Catalysed by sulfate adenylyltransferase subunit 1: cysN (K08M4_03260); sulfate adenylyltransferase subunit 2: cysD (K08M4_03250).
L-Selenocysteine => L-Selenocystathionine. O-Phosphorylhomoserine + L-Selenocysteine <=> L-Selenocystathionine + Orthophosphate (R04944, EC 2.5.1.48). Catalysed by cystathionine gamma-synthase: metB (K08M4_02280).
L-Selenocystathionine => Selenohomocysteine. L-Selenocystathionine + H2O <=> Selenohomocysteine + Ammonia + Pyruvate (R04941, EC 4.4.1.13). Catalysed by cysteine-S-conjugate beta-lyase: metC (K08M4_18640).
Selenohomocysteine => L-Selenomethionine. Selenohomocysteine + 5-Methyltetrahydropteroyltri-L-glutamate <=> L-Selenomethionine + Tetrahydropteroyltri-L-glutamate (R09365, EC 2.1.1.13, 2.1.1.14). Catalysed by 5-methyltetrahydrofolate--homocysteine methyltransferase: metH (K08M4_26490); 5-methyltetrahydropteroyltriglutamate--homocysteine methyltransferase: metE (K08M4_11440), xecA1 (K08M4_12670).
L-Selenomethionine => Selenomethionyl-tRNA(Met). ATP + L-Selenomethionine + tRNA(Met) <=> AMP + Diphosphate + Selenomethionyl-tRNA(Met) (R04773, EC 6.1.1.10). Catalysed by methionyl-tRNA synthetase: metG (K08M4_10070).
L-Selenocysteine => L-Selenocystathionine. O-Succinyl-L-homoserine + L-Selenocysteine <=> L-Selenocystathionine + Succinate (R04946, EC 2.5.1.48). Catalysed by cystathionine gamma-synthase: metB.
Selenite => Hydrogen selenide. Hydrogen selenide + 3 NADP+ + 3 H2O <=> Selenite + 3 NADPH + 5 H+ (R03596, EC 1.8.1.9). Catalysed by thioredoxin reductase (NADPH): trxB (K08M4_11820).
Methylselenic acid => Methaneselenol. 2 NADPH + 2 H+ + Methylselenic acid <=> 2 NADP+ + 2 H2O + Methaneselenol (R09372, EC 1.8.1.9). Catalysed by thioredoxin reductase (NADPH): trxB.
